Organism: Varanus komodoensis. Proteins placed by automatic annotation (unreviewed entries).

Member: 4-hydroxybenzoate polyprenyltransferase (EC 2.5.1.39). Genes: UBIAD1 (A0A8D2LBF9)
  menadiol + (2E,6E,10E)-geranylgeranyl diphosphate = menaquinol-4 + diphosphate [RHEA:74083]
  all-trans-decaprenyl diphosphate + 4-hydroxybenzoate = 4-hydroxy-3-(all-trans-decaprenyl)benzoate + diphosphate [RHEA:44564]

Pathway: menaquinone biosynthesis (quinol/quinone metabolism) in Varanus komodoensis.
